S-adenosylmethioninamine biosynthesis in Rufibacter hautae

Class: Amine and polyamine biosynthesis. Proteins placed by automatic annotation (unreviewed entries).

Sub-pathway: S-adenosylmethioninamine from S-adenosyl-L-methionine
Step 1 of 1: adenosylmethionine decarboxylase (EC 4.1.1.50). Genes: speE (FOA19_12080, A0A5B6TFF2)
  S-adenosyl-L-methionine + H(+) = S-adenosyl 3-(methylsulfanyl)propylamine + CO2 [RHEA:15981]
